Bacillus toyonensis Puebla_S2

Carbohydrate-active enzymes of this genome, by CAZy family (locus or protein name [GenBank protein]).
Taxonomy ID: 155322
Lineage: cellular organisms; Bacteria; Bacillati; Bacillota; Bacilli; Caryophanales; Bacillaceae; Bacillus; Bacillus cereus group
Glycoside Hydrolases (GH) in 37 proteins; GlycosylTransferases (GT) in 55 proteins; Carbohydrate Esterases (CE) in 13 proteins; Auxiliary Activitys (AA) in 3 proteins; Carbohydrate-Binding Modules (CBM) in 19 proteins

GH1 (2): QPL84_14745 [WIG39744.1]; QPL84_04900 [WIG42839.1]
GH3 (1): QPL84_14435 [WIG39689.1]
GH4 (1): QPL84_25555 (CelF) [WIG41738.1]
GH5 (1): QPL84_29250 [WIG44865.1]
GH8 (1): QPL84_12910 [WIG44303.1]
GH13 (5): QPL84_03260 (TreC) [WIG42558.1]; QPL84_05730 [WIG42990.1]; QPL84_02170 [WIG42365.1]; QPL84_19700 (MalL) [WIG40672.1]; QPL84_16650 (AmyS) [WIG40094.1]
GH14+CBM20 (1): QPL84_27410 [WIG44747.1]
GH18 (2): QPL84_16795 [WIG40119.1]; QPL84_18190 [WIG40386.1]
GH18+CBM2 (1): QPL84_02245 [WIG42380.1]
GH18+CE4+GT2 (1): QPL84_16340 [WIG44512.1]
GH23 (5): QPL84_08310 [WIG43465.1]; QPL84_28490 [WIG44976.1]; QPL84_27720 [WIG44805.1]; QPL84_29700 [WIG44942.1]; QPL84_29660 [WIG44934.1]
GH25 (3): QPL84_16420 [WIG40048.1]; QPL84_11120 [WIG43977.1]; QPL84_17570 [WIG40266.1]
GH73 (2): QPL84_06175 [WIG43073.1]; QPL84_02315 [WIG42392.1]
GH113 (1): QPL84_15580 [WIG39892.1]
GH126 (1): QPL84_25625 [WIG41752.1]
GH170 (3): QPL84_04290 [WIG42732.1]; QPL84_04115 [WIG42698.1]; QPL84_04145 [WIG42704.1]
GHnc (1): QPL84_27325 [WIG44732.1]
GT1 (4): QPL84_10135 [WIG43793.1]; QPL84_12750 [WIG44271.1]; QPL84_15775 (fragment) [WIG44509.1]; QPL84_13460 [WIG39511.1]
GT2 (15): QPL84_25860 [WIG41799.1]; QPL84_05990 [WIG44422.1]; QPL84_26630 [WIG41950.1]; QPL84_10470 [WIG43855.1]; QPL84_26660 [WIG41955.1]; QPL84_16355 [WIG40035.1]; QPL84_05970 [WIG43037.1]; QPL84_10900 [WIG43935.1]; QPL84_25865 [WIG41800.1]; QPL84_17745 [WIG40299.1]; QPL84_20495 [WIG40821.1]; QPL84_25705 [WIG41768.1]; QPL84_29205 [WIG44858.1]; QPL84_29200 [WIG44857.1]; QPL84_29120 [WIG44841.1]
GT2+GT2 (3): QPL84_02540 [WIG42436.1]; QPL84_09515 [WIG43679.1]; QPL84_02555 [WIG42439.1]
GT4 (7): QPL84_17750 [WIG40300.1]; QPL84_17735 [WIG40297.1]; QPL84_26595 [WIG41943.1]; QPL84_17730 [WIG40296.1]; QPL84_07715 (BshA) [WIG43355.1]; QPL84_17755 [WIG40301.1]; QPL84_23515 [WIG41385.1]
GT4+GT2 (1): QPL84_01620 [WIG42267.1]
GT5 (1): QPL84_24030 (GlgA) [WIG41485.1]
GT26 (1): QPL84_26590 [WIG41942.1]
GT28 (4): QPL84_21010 [WIG40911.1]; QPL84_02575 [WIG42442.1]; QPL84_19155 (MurG) [WIG40569.1]; QPL84_18325 [WIG40411.1]
GT35 (1): QPL84_24025 (GlgP) [WIG41484.1]
GT51 (6): QPL84_07315 [WIG43281.1]; QPL84_05365 [WIG42923.1]; QPL84_07785 [WIG43369.1]; QPL84_02820 [WIG42473.1]; QPL84_11175 [WIG43987.1]; QPL84_26370 [WIG41898.1]
GT102 (1): QPL84_10905 [WIG43936.1]
GT119 (7): QPL84_05225 [WIG42898.1]; QPL84_20435 [WIG40809.1]; QPL84_19345 [WIG40602.1]; QPL84_09270 [WIG43638.1]; QPL84_19160 (SpovE) [WIG40570.1]; QPL84_05965 [WIG43036.1]; QPL84_29155 [WIG44848.1]
GT122 (1): QPL84_17740 [WIG40298.1]
GTnc (1): QPL84_29170 (PseG) [WIG44851.1]
CE4 (10): QPL84_14195 [WIG39644.1]; QPL84_09595 [WIG43693.1]; QPL84_02450 (PdaA) [WIG42418.1]; QPL84_09660 [WIG43705.1]; QPL84_17290 (PdaB) [WIG40210.1]; QPL84_08860 [WIG43567.1]; QPL84_18630 [WIG40466.1]; QPL84_28065 [WIG44645.1]; QPL84_00880 (PdaB) [WIG42163.1]; QPL84_25530 [WIG41734.1]
CE9 (1): QPL84_19910 (NagA) [WIG44532.1]
CE14 (1): QPL84_07710 (Bshb1) [WIG43354.1]
AA10 (1): QPL84_13600 [WIG39538.1]
AA10+CBM5 (2): QPL84_13450 [WIG39509.1]; QPL84_12020 [WIG44140.1]
CBM13 (1): QPL84_27365 [WIG44827.1]
CBM32 (1): QPL84_12505 [WIG44227.1]
CBM34+GH13 (1): QPL84_19695 [WIG40671.1]
CBM41+CBM48+GH13 (1): QPL84_13180 (PulA) [WIG44354.1]
CBM42 (1): QPL84_29395 [WIG44889.1]
CBM48+GH13 (1): QPL84_24045 (GlgB) [WIG41488.1]
CBM50 (4): QPL84_22030 (SpoviD) [WIG41107.1]; QPL84_21870 (ExsA) [WIG41075.1]; QPL84_07435 [WIG43304.1]; QPL84_07470 [WIG43310.1]
CBM50+CBM50 (1): QPL84_18405 [WIG40424.1]
CBM50+CBM50+GH18 (1): QPL84_17245 [WIG40202.1]
CBM68+CBM48+GH13 (1): QPL84_23230 (PulA) [WIG44564.1]